7,8-dihydroneopterin triphosphate biosynthesis in Cotesia congregata

Class: Cofactor biosynthesis. Proteins placed by automatic annotation (unreviewed entries).

Sub-pathway: 7,8-dihydroneopterin triphosphate from GTP
Step 1 of 1: GTP cyclohydrolase I (EC 3.5.4.16). Genes: HICCMSTLAB_LOCUS10159 (A0A8J2HM23)
  GTP + H2O = 7,8-dihydroneopterin 3'-triphosphate + formate + H(+) [RHEA:17473]
